L-valine degradation in Paeniglutamicibacter gangotriensis Lz1y

Class: Amino-acid degradation. Proteins placed by automatic annotation (unreviewed entries).

Member: 3-hydroxyisobutyrate dehydrogenase (EC 1.1.1.31). Genes: ADIAG_03777 (M7MPF2)
  3-hydroxy-2-methylpropanoate + NAD(+) = 2-methyl-3-oxopropanoate + NADH + H(+) [RHEA:17681]
